Organism: Pigmentiphaga humi. Proteins placed by automatic annotation (unreviewed entries).

Sub-pathway: AMP from IMP
Step 1 of 2: adenylosuccinate synthase (EC 6.3.4.4). Genes: purA (PIGHUM_01820, A0A3P4B3N9)
  IMP + L-aspartate + GTP = N(6)-(1,2-dicarboxyethyl)-AMP + GDP + phosphate + 2 H(+) [RHEA:15753]
Step 2 of 2: adenylosuccinate lyase (EC 4.3.2.2). Genes: purB_2 (PIGHUM_03935, A0A3P4B9N1)
  N(6)-(1,2-dicarboxyethyl)-AMP = fumarate + AMP [RHEA:16853]
  (2S)-2-[5-amino-1-(5-phospho-beta-D-ribosyl)imidazole-4-carboxamido]succinate = 5-amino-1-(5-phospho-beta-D-ribosyl)imidazole-4-carboxamide + fumarate [RHEA:23920]

Pathway: AMP biosynthesis via de novo pathway (purine metabolism) in Pigmentiphaga humi.
